Lysine degradation - Tropheryma whipplei Twist
KEGG pathway twh00310
Organism: Tropheryma whipplei Twist (Prokaryotes > Bacteria > Actinomycetota > Tropheryma)
Derived from the reference map by orthology, which does not show that the pathway is active here.
Class: Metabolism > Amino acid metabolism

Reactions:
- 5-Aminopentanoate <=> 5-Oxopentanoate. 5-Aminopentanoate + 2-Oxoglutarate <=> 5-Oxopentanoate + L-Glutamate (R02274, EC 2.6.1.48). Catalysed by 4-aminobutyrate aminotransferase / (S)-3-amino-2-methylpropionate transaminase / 5-aminovalerate transaminase: gabT (TWT_633).
- Enzyme N6-(dihydrolipoyl)lysine => Enzyme N6-(lipoyl)lysine. Enzyme N6-(dihydrolipoyl)lysine + NAD+ <=> Enzyme N6-(lipoyl)lysine + NADH + H+ (R07618, EC 1.8.1.4). Catalysed by dihydrolipoyl dehydrogenase: lpd (TWT_502).
